Pathway: Nucleotide excision repair - Kushneria phosphatilytica
KEGG pathway kuy03420
Organism: Kushneria phosphatilytica (Prokaryotes > Bacteria > other Gammaproteobacteria > Kushneria)
Derived from the reference map by orthology, which does not show that the pathway is active here.
Class: Genetic Information Processing > Replication and repair

Genes
FY550_07225: transcription-repair coupling factor [K03723; EC 5.6.2.4]
uvrA (FY550_13870): excinuclease ABC subunit UvrA [K03701]
uvrB (FY550_08360): excinuclease ABC subunit UvrB [K03702]
uvrC (FY550_09215): excinuclease ABC subunit UvrC [K03703]
uvrD (FY550_16520): DNA helicase II [K03657; EC 5.6.2.4]
polA (FY550_02475): DNA polymerase I [K02335; EC 2.7.7.7]
ligA (FY550_04285): NAD-dependent DNA ligase LigA [K01972; EC 6.5.1.2]
ligB (FY550_15460): NAD-dependent DNA ligase LigB [K01972; EC 6.5.1.2]
FY550_01880: ATP-dependent DNA helicase [K10844; EC 5.6.2.3]
